Organism: Oryza alta
Source: MapMan bin assignment (PLAZA 5.0)

Genes assigned to this bin (3):
- GWHGAZTO004416
- GWHGAZTO056754
- GWHGAZTO085035

MapMan bin: Nutrient uptake > nitrogen assimilation > ammonium assimilation > glutamate synthase activities > NADH-dependent glutamate synthase (NADH-GOGAT)
Identifier: 25.1.4.2.2
Parent bin: Nutrient uptake > nitrogen assimilation > ammonium assimilation > glutamate synthase activities
